A KEGG organism pathway
Organism: Erigeron canadensis (horseweed) (Eukaryotes > Plants > Eudicots > Daisy family)
Projected from a reference pathway through KEGG orthologs, so not all of it need apply to this organism.

Reactions
- 1-Phosphatidyl-D-myo-inositol => 1-Phosphatidyl-1D-myo-inositol 4-phosphate. ATP + 1-Phosphatidyl-D-myo-inositol <=> ADP + 1-Phosphatidyl-1D-myo-inositol 4-phosphate (R03361, EC 2.7.1.67). Catalysed by phosphatidylinositol 4-kinase A: 122594906, 122598925; phosphatidylinositol 4-kinase B: 122586993.
- 1-Phosphatidyl-1D-myo-inositol 4-phosphate => 1-Phosphatidyl-D-myo-inositol 4,5-bisphosphate. ATP + 1-Phosphatidyl-1D-myo-inositol 4-phosphate <=> ADP + 1-Phosphatidyl-D-myo-inositol 4,5-bisphosphate (R03469, EC 2.7.1.68). Catalysed by 1-phosphatidylinositol-4-phosphate 5-kinase: 122582326, 122582759, 122593714, 122595266, 122599436, 122599609, 122599856, 122602167, 122608124, 122611118, 122611169.
- 1-Phosphatidyl-1D-myo-inositol 3-phosphate => 1-Phosphatidyl-D-myo-inositol. 1-Phosphatidyl-1D-myo-inositol 3-phosphate + H2O <=> 1-Phosphatidyl-D-myo-inositol + Orthophosphate (R03363, EC 3.1.3.67). Catalysed by phosphatidylinositol-3,4,5-trisphosphate 3-phosphatase and dual-specificity protein phosphatase PTEN: 122578351, 122578609, 122592812, 122599297.
- 1-Phosphatidyl-D-myo-inositol => 1-Phosphatidyl-1D-myo-inositol 3-phosphate. ATP + 1-Phosphatidyl-D-myo-inositol <=> ADP + 1-Phosphatidyl-1D-myo-inositol 3-phosphate (R03362, EC 2.7.1.137). Catalysed by phosphatidylinositol 3-kinase: 122579052.
- 1-Phosphatidyl-1D-myo-inositol 3-phosphate => 1-Phosphatidyl-1D-myo-inositol 3,5-bisphosphate. ATP + 1-Phosphatidyl-1D-myo-inositol 3-phosphate <=> ADP + 1-Phosphatidyl-1D-myo-inositol 3,5-bisphosphate (R05802, EC 2.7.1.150). Catalysed by 1-phosphatidylinositol-3-phosphate 5-kinase: 122587396, 122595030, 122598270, 122601050, 122607879.
- 1-Phosphatidyl-1D-myo-inositol 3,5-bisphosphate => 1-Phosphatidyl-1D-myo-inositol 5-phosphate. 1-Phosphatidyl-1D-myo-inositol 3,5-bisphosphate + H2O <=> 1-Phosphatidyl-1D-myo-inositol 5-phosphate + Orthophosphate (R10928, EC 3.1.3.95). Catalysed by myotubularin-related protein 1/2: 122584724, 122604847.
- Phosphatidylinositol-3,4,5-trisphosphate => 1-Phosphatidyl-D-myo-inositol 4,5-bisphosphate. Phosphatidylinositol-3,4,5-trisphosphate + H2O <=> 1-Phosphatidyl-D-myo-inositol 4,5-bisphosphate + Orthophosphate (R04513, EC 3.1.3.67). Catalysed by phosphatidylinositol-3,4,5-trisphosphate 3-phosphatase and dual-specificity protein phosphatase PTEN: 122578351, 122578609, 122592812, 122599297.
- 1-Phosphatidyl-1D-myo-inositol 4-phosphate => 1-Phosphatidyl-D-myo-inositol. 1-Phosphatidyl-1D-myo-inositol 4-phosphate + H2O <=> 1-Phosphatidyl-D-myo-inositol + Orthophosphate (R11680, EC 3.1.3.-). Catalysed by phosphatidylinositol 4-phosphatase: 122579519, 122599523, 122604623, 122607221.
- 1-Phosphatidyl-D-myo-inositol => 1-Phosphatidyl-1D-myo-inositol 5-phosphate. ATP + 1-Phosphatidyl-D-myo-inositol <=> ADP + 1-Phosphatidyl-1D-myo-inositol 5-phosphate (R10951, EC 2.7.1.150). Catalysed by 1-phosphatidylinositol-3-phosphate 5-kinase: 122587396, 122595030, 122598270, 122601050, 122607879.

Other genes on the map
- 122581049: phosphoinositide phospholipase

This pathway is Phosphatidylinositol signaling system - Erigeron canadensis (horseweed).
KEGG pathway ecad04070
Class: Environmental Information Processing > Signal transduction
